AGORA2 Propionibacterium granulosum DSM 20700: Galactose metabolism
Organism: Propionibacterium granulosum DSM 20700
4 reactions and 4 genes.
Reactions are grouped by the subsystem they have in other AGORA2 strains.

1. 2-dehydro-3-deoxy-6-phosphogalactonate aldolase (DDPGALA), EC 4.1.2.21
   2-Dehydro-3-deoxy-D-galactonate 6-phosphate ⇌ Glyceraldehyde 3-phosphate + Pyruvate  (cytoplasm)
   Genes: g.207782.CDS.23

2. Galactokinase (GALK), EC 2.7.1.6
   ATP + D-Galactose → ADP + D-galactopyranose 1-phosphate + H+  (cytoplasm)
   Genes: g.207782.CDS.852

3. UTP-Glucose-1-Phosphate Uridylyltransferase (GALU), EC 2.7.7.9
   D-Glucose 1-phosphate + H+ + UTP ⇌ Diphosphate + UDPglucose  (cytoplasm)
   Genes: g.207782.CDS.1835

4. UDPglucose 4-Epimerase (UDPG4E), EC 5.1.3.2
   UDPglucose ⇌ UDP-D-galactose(2-)  (cytoplasm)
   Genes: g.207782.CDS.525